MapMan bin: Nutrient uptake > nitrogen assimilation > nitrate assimilation > nitrite reductase
Species: Brassica napus
Database: MapMan bin assignment (PLAZA 5.0)
Identifier: 25.1.3.2
Parent bin: Nutrient uptake > nitrogen assimilation > nitrate assimilation

Genes assigned to this bin (4):
A07p05130 A09p10810 C07p08190 C09p12780
